DNA damage response > homologous recombination repair (HR) > single-strand annealing (SSA) pathway > protein factor (RAD51B)
Brachypodium distachyon, MapMan bin assignment (PLAZA 5.0)

Identifier: 14.3.8.1
Parent bin: DNA damage response > homologous recombination repair (HR) > single-strand annealing (SSA) pathway

Genes assigned to this bin (1):
- LOC100846195 (DNA repair protein RAD51 homolog 2)
